CDP-diacylglycerol biosynthesis in Oceanobacillus chungangensis

Class: Phospholipid metabolism. Proteins placed by automatic annotation (unreviewed entries).

Sub-pathway: CDP-diacylglycerol from sn-glycerol 3-phosphate
Step 3 of 3: phosphatidate cytidylyltransferase (EC 2.7.7.41). Genes: CWR45_10760 (A0A3D8PNX1)
  a 1,2-diacyl-sn-glycero-3-phosphate + CTP + H(+) = a CDP-1,2-diacyl-sn-glycerol + diphosphate [RHEA:16229]
